# Tyrosine metabolism - Mycovorax composti
KEGG pathway cbam00350
Organism: Mycovorax composti (Prokaryotes > Bacteria > Bacteroidota > Mycovorax)
Projected from a reference pathway through KEGG orthologs, so not all of it need apply to this organism.
Only part of this genome's gene assignments is listed here.
Class: Metabolism > Amino acid metabolism

[Reactions]
* L-Tyrosine <=> 3-(4-Hydroxyphenyl)pyruvate. L-Tyrosine + 2-Oxoglutarate <=> 3-(4-Hydroxyphenyl)pyruvate + L-Glutamate (R00734, EC 2.6.1.1, 2.6.1.9). Catalysed by aspartate aminotransferase: PIECOFPK_01948; histidinol-phosphate aminotransferase: hisC_1 (PIECOFPK_01581).
